One subsystem of KBase model GCF_000009965.1, a genome-scale metabolic model of Thermococcus kodakarensis KOD1: 3 reactions and 3 genes.
The model file names no subsystems; reactions are grouped by the subsystem or pathway that their identifiers have in BiGG, VMH, KEGG or MetaCyc, so a group may be only a fragment of its pathway.

- H2O + D-fructose-1,6-bisphosphate ⇌ Phosphate + D-fructose-6-phosphate in the cytosol. D-Fructose-1,6-bisphosphate 1-phosphohydrolase (EC 3.1.3.11), encoded by fbp [TK_RS10875].
- D-arabino-6-Phospho-hex-3-ulose ⇌ D-fructose-6-phosphate in the cytosol. D-arabino-hex-3-ulose-6-phosphate isomerase (EC 5.3.1.27), encoded by hxlAB [TK_RS02345].
- D-fructose-1,6-bisphosphate ⇌ Glycerone-phosphate + Glyceraldehyde3-phosphate in the cytosol. D-fructose-1,6-bisphosphate D-glyceraldehyde-3-phosphate-lyase (glycerone-phosphate-forming) (EC 4.1.2.13), encoded by fba [TK_RS04870].

Subsystem: Methane metabolism